Organism: Sousa chinensis. Proteins placed by automatic annotation (unreviewed entries).

Sub-pathway: nicotinamide D-ribonucleotide from 5-phospho-alpha-D-ribose 1-diphosphate and nicotinamide
Step 1 of 1: nicotinamide phosphoribosyltransferase (EC 2.4.2.12). Genes: DBR06_SOUSAS5910059 (A0A484GKU8)
  beta-nicotinamide D-ribonucleotide + diphosphate = 5-phospho-alpha-D-ribose 1-diphosphate + nicotinamide + H(+) [RHEA:16149]

Sub-pathway: nicotinate D-ribonucleotide from quinolinate
Step 1 of 1: nicotinate-nucleotide diphosphorylase (carboxylating) (EC 2.4.2.19). Genes: DBR06_SOUSAS610183 (A0A484GST3)
  nicotinate beta-D-ribonucleotide + CO2 + diphosphate = quinolinate + 5-phospho-alpha-D-ribose 1-diphosphate + 2 H(+) [RHEA:12733]

Sub-pathway: deamido-NAD(+) from nicotinate D-ribonucleotide
Step 1 of 1: nicotinate-nucleotide adenylyltransferase (EC 2.7.7.18); nicotinamide-nucleotide adenylyltransferase (EC 2.7.7.1). Genes: DBR06_SOUSAS5310095 (A0A484GQD4)
  nicotinate beta-D-ribonucleotide + ATP + H(+) = deamido-NAD(+) + diphosphate [RHEA:22860]
  beta-nicotinamide D-ribonucleotide + ATP + H(+) = diphosphate + NAD(+) [RHEA:21360]

Pathway: NAD(+) biosynthesis (cofactor biosynthesis) in Sousa chinensis.
